Predicted complex CREM-CTAGE1-CTAGE6-CTAGE8 and others
Organism: Homo sapiens
Complex Portal accession: CPX-19401

Components:
CTAGE8 (cTAGE family member 8, UniProt P0CG41)
CREM (cAMP-responsive element modulator, UniProt Q03060)
MIA3 (Transport and Golgi organization protein 1 homolog, UniProt Q5JRA6)
CTAGE6 (cTAGE family member 6, UniProt Q86UF2)
MIA2 (Melanoma inhibitory activity protein 2, UniProt Q96PC5)
CTAGE1 (cTAGE family member 2, UniProt Q96RT6)

hu.MAP: huMAP3_04689.1
Evidence: machine learning method evidence used in automatic assertion (ECO:0008004)